eugenol and isoeugenol biosynthesis

Organism: Zea mays Oh7B
Source: MaizeGDB_E2P2_Oh7B E2P2 pathway table (computationally predicted pathway/genome database)

Identifier: PWY-5859
Pathway class: Cinnamate Biosynthesis
Linked pathways: coniferyl alcohol -> phenylpropanoid biosynthesis
Evidence in the reference record: computational

Summary (from the reference record of this pathway):
Eugenol and isoeugenol are scent volatiles of the phenylpropene type that plants emit as attractants and in defense. The phenylpropenes have a phenyl ring with a propenyl side chain derived from coumaryl, coniferyl and sinapyl alcohol which precursors of the lignin biosynthetic pathway [PMID 17912370]. Eugenol has been in the forefront of the spice trade since ancient times, the food-preserving and analgesic properties of eugenol-rich clove has led discoveries of new nations and trade routes. The characteristic scent of basil plant is due to the volatile eugenol, produced by the enzyme eugenol synthase [PMID 17912370]. The antimicrobial properties of neutrophils are shown to be inhibited by eugenol [PMID 18215676]. Different plants emit them in combinations of varying amounts which imparts the distinctive aromas of flowers, in Clarkia the flowers emit an equal mixture of eugenol and isogenol giving them strong scents [PMID 18208524] and in Petunia the flowers emit more isoeugenol and small amounts of eugenol having odor similar to freshly cut herbs. The emission of these scent volatiles are diurnal in Petunia, the maximum being at midnight [PMID 17241449].

Reaction steps:
1. coniferyl alcohol + acetyl-CoA => coniferyl acetate + coenzyme A (EC 2.3.1.224; RXN-9244)
   no enzyme is linked to this step in the database
2. coniferyl acetate + NADPH => isoeugenol + acetate + NADP+ (EC 1.1.1.319; RXN-9246)
   no enzyme is linked to this step in the database
3. coniferyl acetate + NADPH => eugenol + acetate + NADP+ (EC 1.1.1.318; RXN-9245)
   enzyme: eugenol synthase, encoded by Zm00038ab061630, Zm00038ab347310
   follows step 1

Genes (2): Zm00038ab061630, Zm00038ab347310
